One subsystem of Lelliottia_amnigena_S43_bc43__testmultiplegenomes_RAST_fbamodel_SEED_model (TheMEMOLab/SalmonMicrobialGenomeAtlas_SMGA), a genome-scale metabolic model of Lelliottia amnigena: 18 reactions and 34 genes.
The model file names no subsystems; reactions are grouped by the subsystem or pathway that their identifiers have in BiGG, VMH, KEGG or MetaCyc, so a group may be only a fragment of its pathway.

1. D-Galactonate hydro-lyase, EC 4.2.1.6
   D-Galactonate → H2O + 2-Dehydro-3-deoxy-D-galactonate  (cytosol_0)
   Genes: Lelliottia_amnigena_S43_bc43__testmultiplegenomes.RAST.CDS.5120

2. ATP:2-dehydro-3-deoxy-galactonokinase, EC 2.7.1.178, 2.7.1.58
   ATP + 2-Dehydro-3-deoxy-D-galactonate → ADP + H+ + 2-Dehydro-3-deoxy-D-galactonate 6-phosphate  (cytosol_0)
   Genes: Lelliottia_amnigena_S43_bc43__testmultiplegenomes.RAST.CDS.5118

3. 2 dehydro 3 deoxy D galactonate 6 phosphate D glyceraldehyde 3 phosphate lyase pyruvate forming, EC 4.1.2.21, 4.1.2.55
   2-Dehydro-3-deoxy-D-galactonate 6-phosphate ⇌ Pyruvate + Glyceraldehyde3-phosphate  (cytosol_0)
   Genes: Lelliottia_amnigena_S43_bc43__testmultiplegenomes.RAST.CDS.5119

4. D tagatose 1 6 bisphosphate D glyceraldehyde 3 phosphate lyase glycerone phosphate forming, EC 4.1.2.40
   D-Tagatose 1,6-biphosphate ⇌ Glycerone-phosphate + Glyceraldehyde3-phosphate  (cytosol_0)
   Genes: (Lelliottia_amnigena_S43_bc43__testmultiplegenomes.RAST.CDS.3965 or Lelliottia_amnigena_S43_bc43__testmultiplegenomes.RAST.CDS.3966 or Lelliottia_amnigena_S43_bc43__testmultiplegenomes.RAST.CDS.3967) or Lelliottia_amnigena_S43_bc43__testmultiplegenomes.RAST.CDS.3976

5. UDPglucose 4-epimerase, EC 5.1.3.2
   UDP-glucose ⇌ UDP-galactose  (cytosol_0)
   Genes: Lelliottia_amnigena_S43_bc43__testmultiplegenomes.RAST.CDS.8204 or Lelliottia_amnigena_S43_bc43__testmultiplegenomes.RAST.CDS.6669 or Lelliottia_amnigena_S43_bc43__testmultiplegenomes.RAST.CDS.6670 or Lelliottia_amnigena_S43_bc43__testmultiplegenomes.RAST.CDS.8205 or Lelliottia_amnigena_S43_bc43__testmultiplegenomes.RAST.CDS.6668

6. UDPglucose:alpha-D-galactose-1-phosphate uridylyltransferase, EC 2.7.7.12
   UDP-glucose + D-Galactose 1-phosphate ⇌ UDP-galactose + Glucose-1-phosphate  (cytosol_0)
   Genes: Lelliottia_amnigena_S43_bc43__testmultiplegenomes.RAST.CDS.6667 or Lelliottia_amnigena_S43_bc43__testmultiplegenomes.RAST.CDS.6666

7. Protein-N(pai)-phosphohistidine:sugar N(pai)-phosphotransferase, EC 2.7.1.69
   Dulcose + Protein N-pros-phosphohistidine ⇌ Galactitol 1-phosphate + Protein histidine  (cytosol_0)
   Genes: Lelliottia_amnigena_S43_bc43__testmultiplegenomes.RAST.CDS.1402 or (Lelliottia_amnigena_S43_bc43__testmultiplegenomes.RAST.CDS.282 or Lelliottia_amnigena_S43_bc43__testmultiplegenomes.RAST.CDS.1403 or Lelliottia_amnigena_S43_bc43__testmultiplegenomes.RAST.CDS.281)

8. N-Acetyl-D-galactosamine 6-phosphate amidohydrolase, EC 3.5.1.25
   H2O + N-Acetyl-D-galactosamine 6-phosphate ⇌ Acetate + D-Galactosamine 6-phosphate  (cytosol_0)
   Genes: Lelliottia_amnigena_S43_bc43__testmultiplegenomes.RAST.CDS.6551

9. rxn11877, EC 5.3.1.-
   H2O + D-Galactosamine 6-phosphate ⇌ NH3 + H+ + D-Tagatose 6-phosphate  (cytosol_0)
   Genes: Lelliottia_amnigena_S43_bc43__testmultiplegenomes.RAST.CDS.3982

10. ATP:D-tagatose-6-phosphate 1-phosphotransferase, EC 2.7.1.11, 2.7.1.144, 2.7.1.56
   ATP + D-Tagatose 6-phosphate ⇌ ADP + H+ + D-Tagatose 1,6-biphosphate  (cytosol_0)
   Genes: Lelliottia_amnigena_S43_bc43__testmultiplegenomes.RAST.CDS.4954 or Lelliottia_amnigena_S43_bc43__testmultiplegenomes.RAST.CDS.7547

11. a-galactosidase (stachyose), EC 3.2.1.22
   H2O + Stachyose → Galactose + Melitose  (cytosol_0)
   Genes: Lelliottia_amnigena_S43_bc43__testmultiplegenomes.RAST.CDS.4991 or Lelliottia_amnigena_S43_bc43__testmultiplegenomes.RAST.CDS.4990

12. melibiose galactohydrolase, EC 3.2.1.22
   H2O + Melibiose ⇌ D-Glucose + Galactose  (cytosol_0)
   Genes: Lelliottia_amnigena_S43_bc43__testmultiplegenomes.RAST.CDS.4990 or Lelliottia_amnigena_S43_bc43__testmultiplegenomes.RAST.CDS.4991

13. ATP:D-galactose 1-phosphotransferase, EC 2.7.1.6
   ATP + Galactose → ADP + H+ + D-Galactose 1-phosphate  (cytosol_0)
   Genes: Lelliottia_amnigena_S43_bc43__testmultiplegenomes.RAST.CDS.6664 or Lelliottia_amnigena_S43_bc43__testmultiplegenomes.RAST.CDS.6663 or Lelliottia_amnigena_S43_bc43__testmultiplegenomes.RAST.CDS.6665

14. UTP alpha D galactose 1 phosphate uridylyltransferase, EC 2.7.7.10
   UTP + D-Galactose 1-phosphate → PPi + UDP-galactose  (cytosol_0)
   Genes: Lelliottia_amnigena_S43_bc43__testmultiplegenomes.RAST.CDS.6667 or Lelliottia_amnigena_S43_bc43__testmultiplegenomes.RAST.CDS.6666

15. Raffinose galactohydrolase, EC 3.2.1.22
   H2O + Melitose → Sucrose + Galactose  (cytosol_0)
   Genes: Lelliottia_amnigena_S43_bc43__testmultiplegenomes.RAST.CDS.4990 or Lelliottia_amnigena_S43_bc43__testmultiplegenomes.RAST.CDS.4991

16. sucrose glucohydrolase, EC 3.2.1.10, 3.2.1.20, 3.2.1.48
   H2O + Sucrose → D-Glucose + D-Fructose  (cytosol_0)
   Genes: Lelliottia_amnigena_S43_bc43__testmultiplegenomes.RAST.CDS.1570 or Lelliottia_amnigena_S43_bc43__testmultiplegenomes.RAST.CDS.1569 or Lelliottia_amnigena_S43_bc43__testmultiplegenomes.RAST.CDS.1571

17. Raffinose fructohydrolase, EC 3.2.1.26
   H2O + Melitose → D-Fructose + Melibiose  (cytosol_0)
   Genes: Lelliottia_amnigena_S43_bc43__testmultiplegenomes.RAST.CDS.1683 or Lelliottia_amnigena_S43_bc43__testmultiplegenomes.RAST.CDS.1684 or Lelliottia_amnigena_S43_bc43__testmultiplegenomes.RAST.CDS.1685 or Lelliottia_amnigena_S43_bc43__testmultiplegenomes.RAST.CDS.1686

18. rxn03838, EC 3.2.1.22
   H2O + Manninotriose → Galactose + Melibiose  (cytosol_0)
   Genes: Lelliottia_amnigena_S43_bc43__testmultiplegenomes.RAST.CDS.4991 or Lelliottia_amnigena_S43_bc43__testmultiplegenomes.RAST.CDS.4990

Genes: Lelliottia_amnigena_S43_bc43__testmultiplegenomes.RAST.CDS.4954, Lelliottia_amnigena_S43_bc43__testmultiplegenomes.RAST.CDS.7547, Lelliottia_amnigena_S43_bc43__testmultiplegenomes.RAST.CDS.5120, Lelliottia_amnigena_S43_bc43__testmultiplegenomes.RAST.CDS.8204, Lelliottia_amnigena_S43_bc43__testmultiplegenomes.RAST.CDS.6669, Lelliottia_amnigena_S43_bc43__testmultiplegenomes.RAST.CDS.6670, Lelliottia_amnigena_S43_bc43__testmultiplegenomes.RAST.CDS.8205, Lelliottia_amnigena_S43_bc43__testmultiplegenomes.RAST.CDS.6668, Lelliottia_amnigena_S43_bc43__testmultiplegenomes.RAST.CDS.5118, Lelliottia_amnigena_S43_bc43__testmultiplegenomes.RAST.CDS.3965, Lelliottia_amnigena_S43_bc43__testmultiplegenomes.RAST.CDS.3966, Lelliottia_amnigena_S43_bc43__testmultiplegenomes.RAST.CDS.3967, Lelliottia_amnigena_S43_bc43__testmultiplegenomes.RAST.CDS.3976, Lelliottia_amnigena_S43_bc43__testmultiplegenomes.RAST.CDS.1570, Lelliottia_amnigena_S43_bc43__testmultiplegenomes.RAST.CDS.1569, Lelliottia_amnigena_S43_bc43__testmultiplegenomes.RAST.CDS.1571, Lelliottia_amnigena_S43_bc43__testmultiplegenomes.RAST.CDS.1402, Lelliottia_amnigena_S43_bc43__testmultiplegenomes.RAST.CDS.282, Lelliottia_amnigena_S43_bc43__testmultiplegenomes.RAST.CDS.1403, Lelliottia_amnigena_S43_bc43__testmultiplegenomes.RAST.CDS.281, Lelliottia_amnigena_S43_bc43__testmultiplegenomes.RAST.CDS.4990, Lelliottia_amnigena_S43_bc43__testmultiplegenomes.RAST.CDS.4991, Lelliottia_amnigena_S43_bc43__testmultiplegenomes.RAST.CDS.3982, Lelliottia_amnigena_S43_bc43__testmultiplegenomes.RAST.CDS.6667, Lelliottia_amnigena_S43_bc43__testmultiplegenomes.RAST.CDS.6666, Lelliottia_amnigena_S43_bc43__testmultiplegenomes.RAST.CDS.6551, Lelliottia_amnigena_S43_bc43__testmultiplegenomes.RAST.CDS.1683, Lelliottia_amnigena_S43_bc43__testmultiplegenomes.RAST.CDS.1684, Lelliottia_amnigena_S43_bc43__testmultiplegenomes.RAST.CDS.1685, Lelliottia_amnigena_S43_bc43__testmultiplegenomes.RAST.CDS.1686, Lelliottia_amnigena_S43_bc43__testmultiplegenomes.RAST.CDS.5119, Lelliottia_amnigena_S43_bc43__testmultiplegenomes.RAST.CDS.6664, Lelliottia_amnigena_S43_bc43__testmultiplegenomes.RAST.CDS.6663, Lelliottia_amnigena_S43_bc43__testmultiplegenomes.RAST.CDS.6665

Subsystem: Galactose metabolism